# Protein homeostasis > ubiquitin-proteasome system > ubiquitin-fold protein deconjugation > RUB deconjugation > COP9 signalosome complex > component CSN5

Organism: Carica papaya
Source: MapMan bin assignment (PLAZA 5.0)

Genes assigned to this bin (1):
- Cpa.g.sc23.7

Identifier: 19.2.3.3.1.5
Parent bin: Protein homeostasis > ubiquitin-proteasome system > ubiquitin-fold protein deconjugation > RUB deconjugation > COP9 signalosome complex
